Organism: Cohnella cholangitidis. Proteins placed by automatic annotation (unreviewed entries).

Other members. Genes: FPL14_07580 (A0A7G5BVT3)

Pathway: protein glycosylation (protein modification) in Cohnella cholangitidis.
